TCA cycle in Aureibaculum algae 10Alg 115

Genome GCF_006065315.1 (Bacteroidota); 11 of 16 orthologous groups present.

- GltA, Citrate synthase (COG0372; EC 2.3.3.16): FF125_RS16940 (WP_138950900.1, 428 aa)
- AcnA, Aconitase A (COG1048; EC 4.2.1.3): FF125_RS19715 (WP_138951661.1, 755 aa)
- IcdM, Isocitrate dehydrogenase (COG2838; EC 1.1.1.42): FF125_RS07145 (WP_138949116.1, 741 aa)
- LeuB, Isocitrate dehydrogenase (COG0473; EC 1.1.1.42): FF125_RS03680 (WP_138948509.1, 371 aa)
- SucA, 2-oxoglutarate dehydrogenase complex, dehydrogenase (E1) component (COG0567; EC 1.2.4.2): FF125_RS04920 (WP_138948732.1, 910 aa)
- SucD, Succinyl-CoA synthetase, alpha subunit (COG0074; EC 6.2.1.5): FF125_RS12465 (WP_138950073.1, 292 aa)
- SucC, Succinyl-CoA synthetase, beta subunit (COG0045; EC 6.2.1.5): FF125_RS10475 (WP_117880677.1, 398 aa)
- SdhA, Succinate dehydrogenase, flavoprotein subunit (COG1053; EC 1.3.5.1): FF125_RS20555 (WP_138951940.1, 667 aa)
- SdhB/FrdB, Succinate dehydrogenase, Fe-S protein subunit (COG0479; EC 1.3.5.1): FF125_RS20550 (WP_138951938.1, 248 aa)
- FumC, Fumarase hydratase, class II (COG0114; EC 4.2.1.2): FF125_RS14890 (WP_138950510.1, 464 aa)
- Mdh, Malate dehydrogenase (COG0039; EC 1.1.1.37): FF125_RS20225 (WP_138951833.1, 308 aa)
Not found in this genome: AcnB (COG1049), Icd (COG0538), TtdA (COG1951), FumA (COG1838), AllD (COG2055)
